L-kynurenine degradation in Saitoella complicata NRRL Y-17804

Class: Amino-acid degradation. Proteins placed by automatic annotation (unreviewed entries).

Sub-pathway: L-alanine and anthranilate from L-kynurenine
Step 1 of 1: kynureninase (EC 3.7.1.3). Genes: BNA5 (G7K_3182-t1, A0A0E9NH72)
  3-hydroxy-L-kynurenine + H2O = 3-hydroxyanthranilate + L-alanine + H(+) [RHEA:25143]
  L-kynurenine + H2O = anthranilate + L-alanine + H(+) [RHEA:16813]
